One subsystem of EMBL GEMs Alicyclobacillus herbarius DSM 13609, a genome-scale metabolic model of Alicyclobacillus herbarius DSM 13609: 4 reactions and 3 genes.
The model file names no subsystems; reactions are grouped by the subsystem or pathway that their identifiers have in BiGG, VMH, KEGG or MetaCyc, so a group may be only a fragment of its pathway.

1. Catechol 2 3 dioxygenase, EC 1.13.11.2
   O2 + Catechol -> 2-Hydroxymuconate semialdehyde  (cytosol)
   Genes: WP_026962988.1

2. 2 Hydroxymuconate semialdehyde, EC 1.2.1.85
   H2O + NAD+ + 2-Hydroxymuconate semialdehyde -> 3 H+ + NADH + 2-Hydroxymuconate  (cytosol)
   Genes: WP_026961816.1

3. 4 oxalocrotonate tautomerase, EC 5.3.2.6
   2-Hydroxymuconate <-> 4-oxalocrotonate  (cytosol)
   Genes: WP_026961820.1

4. 4 oxalocrotonate decarboxylase
   H+ + 4-oxalocrotonate -> CO2 + 2-Oxopent-4-enoate  (cytosol)

Genes: WP_026961820.1, WP_026962988.1, WP_026961816.1

Subsystem: Aromatic Compounds Degradation, Toluene Pathway